L-valine degradation in Rotaria sordida

Class: Amino-acid degradation. Proteins placed by automatic annotation (unreviewed entries).

Member: 3-hydroxyisobutyrate dehydrogenase (EC 1.1.1.31). Genes: JXQ802_LOCUS2247 (A0A813Q4X6), JXQ802_LOCUS18781 (A0A814GYU3)
  3-hydroxy-2-methylpropanoate + NAD(+) = 2-methyl-3-oxopropanoate + NADH + H(+) [RHEA:17681]
Member: 3-hydroxyisobutyryl-CoA hydrolase (EC 3.1.2.4). Genes: JXQ802_LOCUS27865 (A0A814JG63), JXQ802_LOCUS52272 (A0A815A320)
  3-hydroxy-2-methylpropanoyl-CoA + H2O = 3-hydroxy-2-methylpropanoate + CoA + H(+) [RHEA:20888]
